Organism: Glutamicibacter creatinolyticus. Proteins placed by automatic annotation (unreviewed entries).

Member: tRNA-guanosine(34) preQ1 transglycosylase (EC 2.4.2.29). Genes: tgt (GcLGCM259_0319, A0A5B7WPX0)
  7-aminomethyl-7-carbaguanine + guanosine(34) in tRNA = 7-aminomethyl-7-carbaguanosine(34) in tRNA + guanine [RHEA:24104]

Pathway: tRNA-queuosine biosynthesis (trna modification) in Glutamicibacter creatinolyticus.
